GMP biosynthesis in Mangrovibacter plantisponsor

Class: Purine metabolism. Proteins placed by automatic annotation (unreviewed entries).

Sub-pathway: GMP from XMP (L-Gln route)
Step 1 of 1: GMP synthase (glutamine-hydrolyzing) (EC 6.3.5.2). Genes: guaA (DES37_10570, A0A317Q385)
  XMP + L-glutamine + ATP + H2O = GMP + L-glutamate + AMP + diphosphate + 2 H(+) [RHEA:11680]
